Organism: Anopheles dirus. Proteins placed by automatic annotation (unreviewed entries).

Sub-pathway: (N(omega)-L-arginino)succinate from L-aspartate and L-citrulline
Step 1 of 1: argininosuccinate synthase (EC 6.3.4.5). Genes: ADIR003110 (A0A182N639)
  L-citrulline + L-aspartate + ATP = 2-(N(omega)-L-arginino)succinate + AMP + diphosphate + H(+) [RHEA:10932]

Sub-pathway: L-ornithine and urea from L-arginine
Step 1 of 1: arginase (EC 3.5.3.1). Genes: ADIR004886 (A0A182NB60)
  L-arginine + H2O = urea + L-ornithine [RHEA:20569]

Pathway: urea cycle (nitrogen metabolism) in Anopheles dirus.
